Organism: Candidatus Rhodobacter oscarellae. Proteins placed by automatic annotation (unreviewed entries).

Sub-pathway: FAD from FMN
Step 1 of 1: FAD synthase (EC 2.7.7.2); riboflavin kinase (EC 2.7.1.26). Genes: AIOL_000198 (A0A0J9H2Z0)
  FMN + ATP + H(+) = FAD + diphosphate [RHEA:17237]
  riboflavin + ATP = FMN + ADP + H(+) [RHEA:14357]

Pathway: FAD biosynthesis (cofactor biosynthesis) in Candidatus Rhodobacter oscarellae.
